Peptidoglycan biosynthesis - Pyramidobacter sp. YE332
KEGG pathway pyy00550
Organism: Pyramidobacter sp. YE332 (Prokaryotes > Bacteria > Synergistota > Pyramidobacter)
Genes are placed on KEGG's reference pathway by orthology. The organism may not use every step.
Class: Metabolism > Glycan biosynthesis and metabolism

Reactions
- UDP-N-acetyl-alpha-D-glucosamine => UDP-N-acetyl-3-(1-carboxyvinyl)-D-glucosamine. Phosphoenolpyruvate + UDP-N-acetyl-alpha-D-glucosamine <=> UDP-N-acetyl-3-(1-carboxyvinyl)-D-glucosamine + Orthophosphate (R00660, EC 2.5.1.7). Catalysed by UDP-N-acetylglucosamine 1-carboxyvinyltransferase: murA (RAH42_06605).
- UDP-N-acetyl-3-(1-carboxyvinyl)-D-glucosamine => UDP-N-acetylmuramate. UDP-N-acetylmuramate + NAD+ <=> UDP-N-acetyl-3-(1-carboxyvinyl)-D-glucosamine + NADH + H+ (R03191, EC 1.3.1.98). Catalysed by UDP-N-acetylmuramate dehydrogenase: murB (RAH42_08565).
- UDP-N-acetylmuramate => UDP-N-acetylmuramoyl-L-alanine. ATP + UDP-N-acetylmuramate + L-Alanine <=> ADP + Orthophosphate + UDP-N-acetylmuramoyl-L-alanine (R03193, EC 6.3.2.8). Catalysed by UDP-N-acetylmuramate--alanine ligase: murC (RAH42_09080).
- UDP-N-acetylmuramoyl-L-alanine => UDP-N-acetylmuramoyl-L-alanyl-D-glutamate. ATP + UDP-N-acetylmuramoyl-L-alanine + D-Glutamate <=> ADP + Orthophosphate + UDP-N-acetylmuramoyl-L-alanyl-D-glutamate (R02783, EC 6.3.2.9). Catalysed by UDP-N-acetylmuramoylalanine--D-glutamate ligase: murD (RAH42_09095).
- UDP-N-acetylmuramoyl-L-alanyl-gamma-D-glutamyl-L-lysine + D-Alanyl-D-alanine => UDPMurNAc(oyl-L-Ala-D-gamma-Glu-L-Lys-D-Ala-D-Ala). ATP + UDP-N-acetylmuramoyl-L-alanyl-gamma-D-glutamyl-L-lysine + D-Alanyl-D-alanine <=> ADP + Orthophosphate + UDPMurNAc(oyl-L-Ala-D-gamma-Glu-L-Lys-D-Ala-D-Ala) (R04573, EC 6.3.2.10). Catalysed by UDP-N-acetylmuramoyl-tripeptide--D-alanyl-D-alanine ligase: murF (RAH42_09105).
- UDPMurNAc(oyl-L-Ala-D-gamma-Glu-L-Lys-D-Ala-D-Ala) + di-trans,poly-cis-Undecaprenyl phosphate => MurAc(oyl-L-Ala-D-gamma-Glu-L-Lys-D-Ala-D-Ala)-diphospho-undecaprenol. UDPMurNAc(oyl-L-Ala-D-gamma-Glu-L-Lys-D-Ala-D-Ala) + di-trans,poly-cis-Undecaprenyl phosphate <=> UMP + MurAc(oyl-L-Ala-D-gamma-Glu-L-Lys-D-Ala-D-Ala)-diphospho-undecaprenol (R05629, EC 2.7.8.13). Catalysed by phospho-N-acetylmuramoyl-pentapeptide-transferase: RAH42_09100.
- MurAc(oyl-L-Ala-D-gamma-Glu-L-Lys-D-Ala-D-Ala)-diphospho-undecaprenol => Undecaprenyl-diphospho-N-acetylmuramoyl-(N-acetylglucosamine)-L-alanyl-gamma-D-glutamyl-L-lysyl-D-alanyl-D-alanine. MurAc(oyl-L-Ala-D-gamma-Glu-L-Lys-D-Ala-D-Ala)-diphospho-undecaprenol + UDP-N-acetyl-alpha-D-glucosamine <=> Undecaprenyl-diphospho-N-acetylmuramoyl-(N-acetylglucosamine)-L-alanyl-gamma-D-glutamyl-L-lysyl-D-alanyl-D-alanine + UDP (R05662, EC 2.4.1.227). Catalysed by UDP-N-acetylglucosamine--N-acetylmuramyl-(pentapeptide) pyrophosphoryl-undecaprenol N-acetylglucosamine transferase: RAH42_09085.
- UDP-N-acetylmuramoyl-L-alanyl-D-glutamate => UDP-N-acetylmuramoyl-L-alanyl-gamma-D-glutamyl-meso-2,6-diaminopimelate. ATP + UDP-N-acetylmuramoyl-L-alanyl-D-glutamate + meso-2,6-Diaminoheptanedioate <=> ADP + Orthophosphate + UDP-N-acetylmuramoyl-L-alanyl-gamma-D-glutamyl-meso-2,6-diaminopimelate (R02788, EC 6.3.2.13). Catalysed by UDP-N-acetylmuramoyl-L-alanyl-D-glutamate--2,6-diaminopimelate ligase: RAH42_09110.
- UDP-N-acetylmuramoyl-L-alanyl-gamma-D-glutamyl-meso-2,6-diaminopimelate + D-Alanyl-D-alanine => UDP-N-acetylmuramoyl-L-alanyl-D-glutamyl-6-carboxy-L-lysyl-D-alanyl-D-alanine. ATP + UDP-N-acetylmuramoyl-L-alanyl-gamma-D-glutamyl-meso-2,6-diaminopimelate + D-Alanyl-D-alanine <=> ADP + Orthophosphate + UDP-N-acetylmuramoyl-L-alanyl-D-glutamyl-6-carboxy-L-lysyl-D-alanyl-D-alanine (R04617, EC 6.3.2.10). Catalysed by UDP-N-acetylmuramoyl-tripeptide--D-alanyl-D-alanine ligase: murF.
- UDP-N-acetylmuramoyl-L-alanyl-D-glutamyl-6-carboxy-L-lysyl-D-alanyl-D-alanine + di-trans,poly-cis-Undecaprenyl phosphate => Undecaprenyl-diphospho-N-acetylmuramoyl-L-alanyl-D-glutamyl-meso-2,6-diaminopimeloyl-D-alanyl-D-alanine. UDP-N-acetylmuramoyl-L-alanyl-D-glutamyl-6-carboxy-L-lysyl-D-alanyl-D-alanine + di-trans,poly-cis-Undecaprenyl phosphate <=> UMP + Undecaprenyl-diphospho-N-acetylmuramoyl-L-alanyl-D-glutamyl-meso-2,6-diaminopimeloyl-D-alanyl-D-alanine (R05630, EC 2.7.8.13). Catalysed by phospho-N-acetylmuramoyl-pentapeptide-transferase: RAH42_09100.
- Undecaprenyl-diphospho-N-acetylmuramoyl-L-alanyl-D-glutamyl-meso-2,6-diaminopimeloyl-D-alanyl-D-alanine => Undecaprenyl-diphospho-N-acetylmuramoyl-(N-acetylglucosamine)-L-alanyl-D-glutamyl-meso-2,6-diaminopimeloyl-D-alanyl-D-alanine. Undecaprenyl-diphospho-N-acetylmuramoyl-L-alanyl-D-glutamyl-meso-2,6-diaminopimeloyl-D-alanyl-D-alanine + UDP-N-acetyl-alpha-D-glucosamine <=> Undecaprenyl-diphospho-N-acetylmuramoyl-(N-acetylglucosamine)-L-alanyl-D-glutamyl-meso-2,6-diaminopimeloyl-D-alanyl-D-alanine + UDP (R05032, EC 2.4.1.227). Catalysed by UDP-N-acetylglucosamine--N-acetylmuramyl-(pentapeptide) pyrophosphoryl-undecaprenol N-acetylglucosamine transferase: RAH42_09085.
- UDP-N-acetyl-3-(1-carboxyvinyl)-D-glucosamine => UDP-N-acetylmuramate. UDP-N-acetylmuramate + NADP+ <=> UDP-N-acetyl-3-(1-carboxyvinyl)-D-glucosamine + NADPH + H+ (R03192, EC 1.3.1.98). Catalysed by UDP-N-acetylmuramate dehydrogenase: murB.
- D-Alanine <=> D-Alanyl-D-alanine. ATP + 2 D-Alanine <=> ADP + Orthophosphate + D-Alanyl-D-alanine (R01150, EC 6.3.2.4). Catalysed by D-alanine-D-alanine ligase: RAH42_09800.
- trans,trans-Farnesyl diphosphate => di-trans,poly-cis-Undecaprenyl diphosphate. trans,trans-Farnesyl diphosphate + 8 Isopentenyl diphosphate <=> di-trans,poly-cis-Undecaprenyl diphosphate + 8 Diphosphate (R06447, EC 2.5.1.31). Catalysed by undecaprenyl diphosphate synthase: uppS (RAH42_06590).
- di-trans,poly-cis-Undecaprenyl diphosphate => di-trans,poly-cis-Undecaprenyl phosphate. di-trans,poly-cis-Undecaprenyl diphosphate + H2O <=> di-trans,poly-cis-Undecaprenyl phosphate + Orthophosphate (R05627, EC 3.6.1.27). Catalysed by undecaprenyl-diphosphatase: RAH42_08670.

Other genes on the map
- pbpC (RAH42_04705): penicillin-binding protein 1C [K05367; EC 2.4.99.28]
- mrdA (RAH42_11200): penicillin-binding protein 2 [K05515; EC 3.4.16.4]
- RAH42_09120: penicillin-binding transpeptidase domain-containing protein [K03587; EC 3.4.16.4]
